DTDP-L-rhamnose biosynthesis in Frateuria terrea

Class: Carbohydrate biosynthesis. Proteins placed by automatic annotation (unreviewed entries).

Member: dTDP-4-dehydrorhamnose 3,5-epimerase (EC 5.1.3.13). Genes: SAMN04487997_2356 (A0A1H6VM95)
  dTDP-4-dehydro-6-deoxy-alpha-D-glucose = dTDP-4-dehydro-beta-L-rhamnose [RHEA:16969]
Member: dTDP-4-dehydrorhamnose reductase (EC 1.1.1.133). Genes: SAMN04487997_2355 (A0A1H6VM87), SAMN04487997_2368 (A0A1H6VW62)
  dTDP-beta-L-rhamnose + NADP(+) = dTDP-4-dehydro-beta-L-rhamnose + NADPH + H(+) [RHEA:21796]
